NAD biosynthesis in Candidatus Uabimicrobium amorphum SRT547

Genome GCF_009002475.1 (Planctomycetota); 5 of 9 orthologous groups present.

- NadC, Nicotinate-nucleotide pyrophosphorylase (COG0157; EC 2.4.2.19): UABAM_RS01155 (WP_151966154.1, 283 aa)
- PncB, Nicotinate phosphoribosyltransferase (COG1488; EC 6.3.4.21): UABAM_RS09445 (WP_151967754.1, 526 aa)
- NadD, Nicotinate mononucleotide adenylyltransferase (COG1057; EC 2.7.7.18): UABAM_RS19975 (WP_151969764.1, 202 aa), UABAM_RS24410 (WP_151970611.1, 205 aa)
- NadE, NAD+ synthase (COG0171; EC 6.3.1.5): UABAM_RS28410 (WP_151971371.1, 640 aa)
- PncC, Nicotinamide mononucleotide deamidase (COG1546; EC 3.5.1.42): UABAM_RS29900 (WP_173013655.1, 392 aa)
Not found in this genome: NadB (COG0029), NadA (COG0379), NadR (COG1056), NadR3 (COG3172)
